A KEGG organism pathway
Organism: Enterobacter huaxiensis (Prokaryotes > Bacteria > Enterobacteria > Enterobacter)
Genes are placed on KEGG's reference pathway by orthology. The organism may not use every step.

Reaction sequence 1
Step 1: 3,4-Dihydroxyphenylacetate <=> 2-Hydroxy-5-carboxymethylmuconate semialdehyde. 3,4-Dihydroxyphenylacetate + Oxygen <=> 2-Hydroxy-5-carboxymethylmuconate semialdehyde (R03303, EC 1.13.11.15). Catalysed by 3,4-dihydroxyphenylacetate 2,3-dioxygenase: hpaD (D5067_0020005).
Step 2: 2-Hydroxy-5-carboxymethylmuconate semialdehyde <=> 5-Carboxymethyl-2-hydroxymuconate. 2-Hydroxy-5-carboxymethylmuconate semialdehyde + NAD+ + H2O <=> 5-Carboxymethyl-2-hydroxymuconate + NADH + H+ (R04418, EC 1.2.1.60). Catalysed by 5-carboxymethyl-2-hydroxymuconic-semialdehyde dehydrogenase: hpaE (D5067_0020000).
Step 3: 5-Carboxymethyl-2-hydroxymuconate <=> 5-Carboxy-2-oxohept-3-enedioate (R04379, EC 5.3.3.10). Catalysed by 5-carboxymethyl-2-hydroxymuconate isomerase: D5067_0020010.
Step 4: 5-Carboxy-2-oxohept-3-enedioate => 2-Hydroxyhepta-2,4-dienedioate. 5-Carboxy-2-oxohept-3-enedioate <=> 2-Hydroxyhepta-2,4-dienedioate + CO2 (R04380, EC 4.1.1.68). Catalysed by 5-oxopent-3-ene-1,2,5-tricarboxylate decarboxylase / 2-hydroxyhepta-2,4-diene-1,7-dioate isomerase: D5067_0019995.
Step 5: 2-Hydroxyhepta-2,4-dienedioate <=> 2-Oxohept-3-enedioate. 2-Oxohept-3-enedioate <=> 2-Hydroxyhepta-2,4-dienedioate (R04134, EC 5.3.3.-). Catalysed by 5-oxopent-3-ene-1,2,5-tricarboxylate decarboxylase / 2-hydroxyhepta-2,4-diene-1,7-dioate isomerase: D5067_0019995.

Further reactions
  L-Tyrosine <=> 3-(4-Hydroxyphenyl)pyruvate. L-Tyrosine + 2-Oxoglutarate <=> 3-(4-Hydroxyphenyl)pyruvate + L-Glutamate (R00734, EC 2.6.1.1, 2.6.1.57, 2.6.1.9). Catalysed by aspartate aminotransferase: D5067_0015100; histidinol-phosphate aminotransferase: hisC (D5067_0008530); aromatic-amino-acid transaminase: D5067_0021780.
  3,4-Dihydroxyphenylacetaldehyde => 3,4-Dihydroxyphenylacetate. 3,4-Dihydroxyphenylacetaldehyde + NAD+ + H2O <=> 3,4-Dihydroxyphenylacetate + NADH + H+ (R03300, EC 1.2.1.39). Catalysed by phenylacetaldehyde dehydrogenase: D5067_0012455.
  Tyramine => 4-Hydroxyphenylacetaldehyde. Tyramine + H2O + Oxygen <=> 4-Hydroxyphenylacetaldehyde + Ammonia + Hydrogen peroxide (R02382, EC 1.4.3.21). Catalysed by primary-amine oxidase: tynA (D5067_0012440).
  4-Hydroxyphenylacetaldehyde <=> 4-Hydroxyphenylacetate. 4-Hydroxyphenylacetaldehyde + NAD+ + H2O <=> 4-Hydroxyphenylacetate + NADH + H+ (R02695, EC 1.2.1.39). Catalysed by phenylacetaldehyde dehydrogenase: D5067_0012455.
  4-Hydroxyphenylacetate => 3,4-Dihydroxyphenylacetate. 4-Hydroxyphenylacetate + Oxygen + NADH + H+ <=> 3,4-Dihydroxyphenylacetate + NAD+ + H2O (R02698, EC 1.14.14.9). Catalysed by 4-hydroxyphenylacetate 3-monooxygenase: hpaB (D5067_0020035); flavin reductase (NADH): D5067_0020040.
  2-Hydroxyhepta-2,4-dienedioate => 2,4-Dihydroxyhept-2-enedioate. 2-Hydroxyhepta-2,4-dienedioate + H2O <=> 2,4-Dihydroxyhept-2-enedioate (R06897, EC 4.2.1.-). Catalysed by 2-oxo-hept-3-ene-1,7-dioate hydratase: hpaH (D5067_0020015).
  2,4-Dihydroxyhept-2-enedioate => Succinate semialdehyde. Succinate semialdehyde + Pyruvate <=> 2,4-Dihydroxyhept-2-enedioate (R01647, EC 4.1.2.52). Catalysed by 4-hydroxy-2-oxoheptanedioate aldolase: hpaI (D5067_0020020).
  Succinate semialdehyde => Succinate. Succinate semialdehyde + NAD+ + H2O <=> Succinate + NADH + H+ (R00713, EC 1.2.1.16). Catalysed by succinate-semialdehyde dehydrogenase / glutarate-semialdehyde dehydrogenase: D5067_0002425, D5067_0020085.
  Succinate semialdehyde => Succinate. Succinate semialdehyde + NADP+ + H2O <=> Succinate + NADPH + H+ (R00714, EC 1.2.1.16, 1.2.1.79). Catalysed by succinate-semialdehyde dehydrogenase / glutarate-semialdehyde dehydrogenase: D5067_0002425, D5067_0020085.
  2-Oxohept-3-enedioate => 2,4-Dihydroxyhept-2-enedioate. 2-Oxohept-3-enedioate + H2O <=> 2,4-Dihydroxyhept-2-enedioate (R04132, EC 4.2.1.-). Catalysed by 2-oxo-hept-3-ene-1,7-dioate hydratase: hpaH.
  Dopamine => 3,4-Dihydroxyphenylacetaldehyde. Dopamine + H2O + Oxygen <=> 3,4-Dihydroxyphenylacetaldehyde + Ammonia + Hydrogen peroxide (R04300, EC 1.4.3.21). Catalysed by primary-amine oxidase: tynA.
  3-Hydroxyphenylacetate => 3,4-Dihydroxyphenylacetate. 3-Hydroxyphenylacetate + Oxygen + NADH + H+ <=> 3,4-Dihydroxyphenylacetate + NAD+ + H2O (R03299, EC 1.14.14.9). Catalysed by 4-hydroxyphenylacetate 3-monooxygenase: hpaB; flavin reductase (NADH): D5067_0020040.
  3,4-Dihydroxyphenylethyleneglycol <=> 3,4-Dihydroxymandelaldehyde. 3,4-Dihydroxyphenylethyleneglycol + NAD+ <=> 3,4-Dihydroxymandelaldehyde + NADH + H+ (R04880, EC 1.1.1.1). Catalysed by alcohol dehydrogenase: fucO (D5067_0022955); S-(hydroxymethyl)glutathione dehydrogenase / alcohol dehydrogenase: D5067_0012090; acetaldehyde dehydrogenase / alcohol dehydrogenase: adhE (D5067_0010160); alcohol dehydrogenase, propanol-preferring: adhP (D5067_0011425).

Compounds on the reference map, across all species
Pyruvate; Succinate; L-Tyrosine; Fumarate; Phenol; Acetoacetate; Succinate semialdehyde; 3,4-Dihydroxy-L-phenylalanine; Tyramine; Hydroquinone; Homogentisate; L-Noradrenaline; 2,5-Dihydroxybenzoate; 4-Hydroxyphenylacetate; L-Adrenaline; 4-Coumarate; Dopaquinone; 4-Maleylacetoacetate; 3,5-Diiodo-L-tyrosine; 4-Fumarylacetoacetate; 3,4-Dihydroxyphenylacetate; 3-(4-Hydroxyphenyl)pyruvate; Maleic acid; L-Dopachrome; Thyroxine; Rosmarinate; Maleylpyruvate; N-Methyltyramine; Triiodothyronine; 3-Fumarylpyruvate; 3-Iodo-L-tyrosine; 2-Oxohept-3-enedioate; 4-Chlorophenylacetate; Dopamine; 4-Hydroxyphenylacetaldehyde; (R)-3-(4-Hydroxyphenyl)lactate; 3,4-Dihydroxyphenylacetaldehyde; 3-(3,4-Dihydroxyphenyl)pyruvate; 5-Carboxy-2-oxohept-3-enedioate; 5,6-Dihydroxyindole-2-carboxylate; 5-Carboxymethyl-2-hydroxymuconate; 3-Amino-3-(4-hydroxyphenyl)propanoate; 2-Hydroxy-5-carboxymethylmuconate semialdehyde; 4-(L-Alanin-3-yl)-2-hydroxy-cis,cis-muconate 6-semialdehyde; 5-(L-Alanin-3-yl)-2-hydroxy-cis,cis-muconate 6-semialdehyde; 4-Hydroxyphenylacetyl-CoA; 2-Hydroxy-3-(4-hydroxyphenyl)propenoate; 3,4-Dihydroxyphenylethyleneglycol; 3,4-Dihydroxymandelaldehyde; 5,6-Dihydroxyindole; Indole-5,6-quinone; 3,4-Dihydroxymandelate; 3-Methoxy-4-hydroxyphenylacetaldehyde; Homovanillate; 3-Methoxy-4-hydroxyphenylglycolaldehyde; 3-Methoxy-4-hydroxymandelate; Gentisate aldehyde; 3-Methoxytyramine; L-Metanephrine; L-Normetanephrine; 3-Hydroxyphenylacetate; 3-Methoxy-4-hydroxyphenylethyleneglycol; 4-Hydroxyphenylacetylglutamic acid; p-Hydroxyphenylacetylglycine; 2-Hydroxyhepta-2,4-dienedioate; 2-Carboxy-2,3-dihydro-5,6-dihydroxyindole; 4-Hydroxyphenylethanol; Salidroside; Stizolobate; Stizolobinate; Hordenine; 2,4-Dihydroxyhept-2-enedioate; 3,4-Dihydroxyphenylpropanoate; Cysteinyldopa; Phaeomelanin; Eumelanin; 5,6-Indolequinone-2-carboxylic acid; (R)-3-(3,4-Dihydroxyphenyl)lactate

This pathway is Tyrosine metabolism - Enterobacter huaxiensis.
KEGG pathway ehu00350
Class: Metabolism > Amino acid metabolism

Modules complete in this genome
  Homoprotocatechuate degradation, homoprotocatechuate => 2-oxohept-3-enedioate (M00533)

Related pathways
  Citrate cycle (TCA cycle); Phenylalanine metabolism; Phenylalanine, tyrosine and tryptophan biosynthesis; Pyruvate metabolism; Butanoate metabolism
